Organism: Selaginella moellendorffii
Source: MapMan bin assignment (PLAZA 5.0)

CTDK-I protein kinase complex (2):
SMO356G0704, SMO364G0238

Group-I phosphatase (1):
SMO145G0098

Phosphatase (1):
SMO351G0230

Group-III phosphatase (3):
SMO334G0135, SMO339G0009, SMO364G0774

MapMan bin: RNA biosynthesis > RNA polymerase II-dependent transcription > RNA polymerase-II phosphorylation/dephosphorylation
Identifier: 15.3.2
Parent bin: RNA biosynthesis > RNA polymerase II-dependent transcription
Child terms with annotated genes: RNA biosynthesis > RNA polymerase II-dependent transcription > RNA polymerase-II phosphorylation/dephosphorylation > CTDK-I protein kinase complex (2); RNA biosynthesis > RNA polymerase II-dependent transcription > RNA polymerase-II phosphorylation/dephosphorylation > group-I phosphatase (1); RNA biosynthesis > RNA polymerase II-dependent transcription > RNA polymerase-II phosphorylation/dephosphorylation > group-II phosphatase (1); RNA biosynthesis > RNA polymerase II-dependent transcription > RNA polymerase-II phosphorylation/dephosphorylation > group-III phosphatase (3)
